Acinetobacter baumannii CUVET-MIC596

Carbohydrate-active enzymes of this genome, by CAZy family (locus or protein name [GenBank protein]).
Taxonomy ID: 470
Lineage: cellular organisms; Bacteria; Pseudomonadati; Pseudomonadota; Gammaproteobacteria; Moraxellales; Moraxellaceae; Acinetobacter; Acinetobacter calcoaceticus/baumannii complex
Glycoside Hydrolases (GH) in 23 proteins; GlycosylTransferases (GT) in 23 proteins; Carbohydrate Esterases (CE) in 3 proteins; Carbohydrate-Binding Modules (CBM) in 5 proteins

GH3
  FI878_17265 (NagZ) [QJP32189.1]
GH23
  FI878_08045 [QJP30508.1]
  FI878_05405 [QJP30041.1]
  FI878_04170 [QJP29814.1]
  FI878_02470 [QJP29521.1]
  FI878_04190 [QJP29817.1]
  FI878_18915 [QJP32485.1]
  FI878_11080 [QJP31068.1]
GH23+CBM50+CBM50+CBM50+CBM50+CBM50+CBM50+CBM50+CBM50
  FI878_13685 [QJP31542.1]
GH24
  FI878_11025 [QJP31058.1]
  FI878_05455 [QJP30051.1]
GH25
  FI878_18870 [QJP32476.1]
GH103
  FI878_19715 [QJP32620.1]
  FI878_06395 (MltB) [QJP30217.1]
GH108
  FI878_13810 [QJP31565.1]
  FI878_13170 [QJP31454.1]
  FI878_10220 [QJP30906.1]
  FI878_08120 [QJP30523.1]
  FI878_13095 (fragment) [QJP31441.1]
  FI878_06170 [QJP30180.1]
GHnc
  FI878_04660 (MltG) [QJP29904.1]
  FI878_06390 [QJP30216.1]
GT2
  FI878_19420 [QJP32571.1]
  FI878_06850 [QJP30299.1]
  FI878_07180 (PgaC) [QJP30355.1]
  FI878_14655 (PgaC) [QJP31724.1]
  FI878_17165 [QJP32171.1]
  FI878_04870 [QJP29940.1]
  FI878_04370 [QJP29848.1]
  FI878_02880 [QJP29590.1]
GT4
  FI878_17580 [QJP32248.1]
  FI878_02885 [QJP29591.1]
  FI878_17255 [QJP32814.1]
  FI878_19425 [QJP32572.1]
GT19
  FI878_10655 [QJP30989.1]
GT20
  FI878_15835 (fragment) [QJP32793.1]
GT25
  FI878_02895 [QJP29593.1]
GT28
  FI878_00845 (MurG) [QJP29232.1]
GT30
  FI878_00965 [QJP29256.1]
GT51
  FI878_01600 (PonA) [QJP29365.1]
  FI878_14405 (MtgA) [QJP31679.1]
  FI878_06570 (MrcB) [QJP30249.1]
GT119
  FI878_06400 (RodA) [QJP30218.1]
  FI878_18515 (FtsW) [QJP32412.1]
GT122
  FI878_19430 [QJP32573.1]
CE4
  FI878_00775 (PuuE) [QJP29218.1]
CE4+GH153
  FI878_14660 (PgaB) [QJP31725.1]
CE11
  FI878_00875 [QJP29238.1]
CBM50
  FI878_15750 (LysM) [QJP31928.1]
  FI878_18985 [QJP32493.1]
  FI878_05165 [QJP29997.1]
  FI878_00710 [QJP29205.1]